Organism: Stackebrandtia endophytica. Proteins placed by automatic annotation (unreviewed entries).

Sub-pathway: L-tryptophan from chorismate
Step 1 of 5: anthranilate synthase (EC 4.1.3.27). Genes: FB566_1676 (A0A543AUC7)
  chorismate + L-glutamine = anthranilate + pyruvate + L-glutamate + H(+) [RHEA:21732]
Step 2 of 5: anthranilate phosphoribosyltransferase (EC 2.4.2.18). Genes: trpD (FB566_4764, A0A543B2W0)
  N-(5-phospho-beta-D-ribosyl)anthranilate + diphosphate = 5-phospho-alpha-D-ribose 1-diphosphate + anthranilate [RHEA:11768]
Step 3 of 5: phosphoribosylanthranilate isomerase (EC 5.3.1.24). Genes: trpF (FB566_4214, A0A543B1C7)
  N-(5-phospho-beta-D-ribosyl)anthranilate = 1-(2-carboxyphenylamino)-1-deoxy-D-ribulose 5-phosphate [RHEA:21540]
Step 4 of 5: indole-3-glycerol-phosphate synthase (EC 4.1.1.48). Genes: trpC (FB566_0316, A0A543AQH5)
  1-(2-carboxyphenylamino)-1-deoxy-D-ribulose 5-phosphate + H(+) = (1S,2R)-1-C-(indol-3-yl)glycerol 3-phosphate + CO2 + H2O [RHEA:23476]
Step 5 of 5: tryptophan synthase (EC 4.2.1.20). Genes: trpB (FB566_0315, A0A543AQG3), trpA (FB566_0314, A0A543AQL0)
  (1S,2R)-1-C-(indol-3-yl)glycerol 3-phosphate + L-serine = D-glyceraldehyde 3-phosphate + L-tryptophan + H2O [RHEA:10532]

Pathway: L-tryptophan biosynthesis (amino-acid biosynthesis) in Stackebrandtia endophytica.
